Glyoxylate and dicarboxylate metabolism in Enterococcus gallinarum ERR2221342
Subsystem of AGORA2 Enterococcus gallinarum ERR2221342, a genome-scale metabolic model of Enterococcus gallinarum ERR2221342, version 2.01. It holds 3 reactions and 3 genes.

reaction | equation | compartment | EC | gene rule | PMID
Phosphoglycolate Phosphatase | 2-phosphonatoglycolate(3-) + Water → glycolate + hydrogenphosphate | cytosol | 3.1.3.18 | ERR2221342.contigs.RAST.CDS.3067 or ERR2221342.contigs.RAST.CDS.740 | -
tartronate semialdehyde reductase irreversible | 2-Hydroxy-3-oxopropanoate + proton + Nicotinamide adenine dinucleotide - reduced → D-glycerate + Nicotinamide adenine dinucleotide | cytosol | - | ERR2221342.contigs.RAST.CDS.1495 | -
tartronate semialdehyde reductase, NADP | 2-Hydroxy-3-oxopropanoate + proton + Nicotinamide adenine dinucleotide phosphate - reduced ⇌ D-glycerate + Nicotinamide adenine dinucleotide phosphate | cytosol | 1.1.1.60 | ERR2221342.contigs.RAST.CDS.1495 | -